Peptidoglycan biosynthesis in Epilithonimonas hispanica

Class: Cell wall biogenesis. Proteins placed by automatic annotation (unreviewed entries).

Member: D-alanine--D-alanine ligase (EC 6.3.2.4). Genes: ddl (DRF58_00530, A0A3D9D5I6)
  2 D-alanine + ATP = D-alanyl-D-alanine + ADP + phosphate + H(+) [RHEA:11224]
Member: UDP-N-acetylmuramate dehydrogenase (EC 1.3.1.98). Genes: murB (DRF58_00265, A0A3D9D5C5)
  UDP-N-acetyl-alpha-D-muramate + NADP(+) = UDP-N-acetyl-3-O-(1-carboxyvinyl)-alpha-D-glucosamine + NADPH + H(+) [RHEA:12248]
Member: glutamate racemase (EC 5.1.1.3). Genes: murI (DRF58_11835, A0A3D9CVZ8)
  L-glutamate = D-glutamate [RHEA:12813]
Member: UDP-N-acetylmuramoyl-L-alanine--D-glutamate ligase (EC 6.3.2.9). Genes: murD (DRF58_08395, A0A3D9CYN5)
  UDP-N-acetyl-alpha-D-muramoyl-L-alanine + D-glutamate + ATP = UDP-N-acetyl-alpha-D-muramoyl-L-alanyl-D-glutamate + ADP + phosphate + H(+) [RHEA:16429]
Member: UDP-N-acetylglucosamine 1-carboxyvinyltransferase (EC 2.5.1.7). Genes: murA (DRF58_00295, A0A3D9D5G2)
  phosphoenolpyruvate + UDP-N-acetyl-alpha-D-glucosamine = UDP-N-acetyl-3-O-(1-carboxyvinyl)-alpha-D-glucosamine + phosphate [RHEA:18681]
Member: UDP-N-acetylmuramate--L-alanine ligase (EC 6.3.2.8). Genes: DRF58_08380 (A0A3D9CYP9)
  UDP-N-acetyl-alpha-D-muramate + L-alanine + ATP = UDP-N-acetyl-alpha-D-muramoyl-L-alanine + ADP + phosphate + H(+) [RHEA:23372]
Member: UDP-N-acetylmuramoyl-L-alanyl-D-glutamate--2,6-diaminopimelate ligase (EC 6.3.2.13). Genes: murE (DRF58_08405, A0A3D9CYD9)
  UDP-N-acetyl-alpha-D-muramoyl-L-alanyl-D-glutamate + meso-2,6-diaminopimelate + ATP = UDP-N-acetyl-alpha-D-muramoyl-L-alanyl-gamma-D-glutamyl-meso-2,6-diaminopimelate + ADP + phosphate + H(+) [RHEA:23676]
Member: peptidoglycan glycosyltransferase (EC 2.4.99.28). Genes: mtgA (DRF58_08640, A0A3D9CXZ4)
  [GlcNAc-(1->4)-Mur2Ac(oyl-L-Ala-gamma-D-Glu-L-Lys-D-Ala-D-Ala)](n)-di-trans,octa-cis-undecaprenyl diphosphate + beta-D-GlcNAc-(1->4)-Mur2Ac(oyl-L-Ala-gamma-D-Glu-L-Lys-D-Ala-D-Ala)-di-trans,octa-cis-undecaprenyl diphosphate = [GlcNAc-(1->4)-Mur2Ac(oyl-L-Ala-gamma-D-Glu-L-Lys-D-Ala-D-Ala)](n+1)-di-trans,octa-cis-undecaprenyl diphosphate + di-trans,octa-cis-undecaprenyl diphosphate + H(+) [RHEA:23708]
Member: UDP-N-acetylmuramoyl-tripeptide--D-alanyl-D-alanine ligase (EC 6.3.2.10). Genes: murF (DRF58_11950, A0A3D9CVK0)
  D-alanyl-D-alanine + UDP-N-acetyl-alpha-D-muramoyl-L-alanyl-gamma-D-glutamyl-meso-2,6-diaminopimelate + ATP = UDP-N-acetyl-alpha-D-muramoyl-L-alanyl-gamma-D-glutamyl-meso-2,6-diaminopimeloyl-D-alanyl-D-alanine + ADP + phosphate + H(+) [RHEA:28374]
Member: phospho-N-acetylmuramoyl-pentapeptide-transferase (EC 2.7.8.13). Genes: mraY (DRF58_08400, A0A3D9CYF1)
  UDP-N-acetyl-alpha-D-muramoyl-L-alanyl-gamma-D-glutamyl-meso-2,6-diaminopimeloyl-D-alanyl-D-alanine + di-trans,octa-cis-undecaprenyl phosphate = di-trans,octa-cis-undecaprenyl diphospho-N-acetyl-alpha-D-muramoyl-L-alanyl-D-glutamyl-meso-2,6-diaminopimeloyl-D-alanyl-D-alanine + UMP [RHEA:28386]
Member: undecaprenyldiphospho-muramoylpentapeptide beta-N-acetylglucosaminyltransferase (EC 2.4.1.227). Genes: murG (DRF58_08385, A0A3D9CYD7)
  di-trans,octa-cis-undecaprenyl diphospho-N-acetyl-alpha-D-muramoyl-L-alanyl-D-glutamyl-meso-2,6-diaminopimeloyl-D-alanyl-D-alanine + UDP-N-acetyl-alpha-D-glucosamine = di-trans,octa-cis-undecaprenyl diphospho-[N-acetyl-alpha-D-glucosaminyl-(1->4)]-N-acetyl-alpha-D-muramoyl-L-alanyl-D-glutamyl-meso-2,6-diaminopimeloyl-D-alanyl-D-alanine + UDP + H(+) [RHEA:31227]
Other members. Genes: DRF58_02320 (A0A3D9D3I6)
